Propanoate degradation in Nakamurella multipartita DSM 44233

Class: Organic acid metabolism. Proteins placed by automatic annotation (unreviewed entries).

Member: aconitate hydratase (EC 4.2.1.3). Genes: Namu_2293 (C8XKA8)
  citrate = D-threo-isocitrate [RHEA:10336]
Member: 3-isopropylmalate dehydratase (EC 4.2.1.33). Genes: leuC (Namu_1478, C8XEL9)
  (2R,3S)-3-isopropylmalate = (2S)-2-isopropylmalate [RHEA:32287]
